Organism: Capsicum annuum
Source: MapMan bin assignment (PLAZA 5.0)

Genes assigned to this bin (1):
- CAN.G439.1

MapMan bin: Protein modification > phosphorylation > protein kinase (TLK)
Identifier: 18.4.20
Parent bin: Protein modification > phosphorylation
